UMP biosynthesis via salvage pathway in Pycnonotus jocosus

Class: Pyrimidine metabolism. Proteins placed by automatic annotation (unreviewed entries).

Sub-pathway: UMP from uridine
Step 1 of 1: uridine/cytidine kinase (EC 2.7.1.48). Genes: Uck1 (PYCJOC_R09449, A0A7L2NHI0), Uck2 (PYCJOC_R03550, A0A7L2NXS5)
  uridine + ATP = UMP + ADP + H(+) [RHEA:16825]
  cytidine + ATP = CMP + ADP + H(+) [RHEA:24674]
Step 1 of 1: uridine/cytidine kinase (EC 2.7.1.48). Genes: Uckl1_0 (PYCJOC_R10736, A0A7L2PCC1), Uckl1_1 (PYCJOC_R04775, A0A7L2PE50)
  cytidine + ATP = CMP + ADP + H(+) [RHEA:24674]
  uridine + ATP = UMP + ADP + H(+) [RHEA:16825]

Sub-pathway: uracil from uridine (phosphorylase route)
Step 1 of 1: uridine phosphorylase (EC 2.4.2.3); pyrimidine-nucleoside phosphorylase (EC 2.4.2.2). Genes: Upp1 (PYCJOC_R08150, A0A7L2P9V2), Upp2 (PYCJOC_R07008, A0A7L2PB78)
  uridine + phosphate = alpha-D-ribose 1-phosphate + uracil [RHEA:24388]
